Organism: Hungatella hathewayi WAL-18680. Proteins placed by automatic annotation (unreviewed entries).

Sub-pathway: glycine from L-serine
Step 1 of 1: glycine hydroxymethyltransferase (EC 2.1.2.1). Genes: glyA (HMPREF9473_05027, G5INE9)
  (6R)-5,10-methylene-5,6,7,8-tetrahydrofolate + glycine + H2O = (6S)-5,6,7,8-tetrahydrofolate + L-serine [RHEA:15481]

Pathway: glycine biosynthesis (amino-acid biosynthesis) in Hungatella hathewayi WAL-18680.
